L-proline degradation into L-glutamate in Vibrio albus

Class: Amino-acid degradation. Proteins placed by automatic annotation (unreviewed entries).

Sub-pathway: L-glutamate from L-proline
Step 2 of 2: L-glutamate gamma-semialdehyde dehydrogenase (EC 1.2.1.88); proline dehydrogenase (EC 1.5.5.2). Genes: DI392_14355 (A0A2U3B733)
  L-glutamate 5-semialdehyde + NAD(+) + H2O = L-glutamate + NADH + 2 H(+) [RHEA:30235]
  L-proline + a quinone = (S)-1-pyrroline-5-carboxylate + a quinol + H(+) [RHEA:23784]
